MapMan bin: Chromatin organisation > nucleosome remodeling > ISWI chromatin remodeling complexes > ISWI-CRA complex > component FHA
Species: Tarenaya hassleriana
Database: MapMan bin assignment (PLAZA 5.0)
Identifier: 12.4.2.3.3
Parent bin: Chromatin organisation > nucleosome remodeling > ISWI chromatin remodeling complexes > ISWI-CRA complex

Genes assigned to this bin (1):
- THA.LOC104822491
